# Usp19
Organism: Mus musculus (translated from human by orthology)
Identifier: Q3UJD6
Protein name: Ubiquitin carboxyl-terminal hydrolase 19

Regulation collected from pathway and interaction resources:
Atm (Serine-protein kinase ATM) acts on Usp19 [SPIKE; PMID 17525332]
Binding partners, no direction known: Siah1a [HINT, Lit-BM-17; PMID 22128162, 23500468, 27776223, 33961781]; Siah2 [HINT, Lit-BM-17; PMID 22128162, 23500468]; Ubc [BioGRID, HINT; PMID 35613680, 24356957, 28190767, 29576527]